Putrescine degradation in Tetraodon nigroviridis

Class: Amine and polyamine degradation. Proteins placed by automatic annotation (unreviewed entries).

Sub-pathway: N-acetylputrescine from putrescine
Step 1 of 1: diamine N-acetyltransferase (EC 2.3.1.57). Genes: SAT1 (H3CG33)
  an alkane-alpha,omega-diamine + acetyl-CoA = an N-acetylalkane-alpha,omega-diamine + CoA + H(+) [RHEA:11116]
  spermine + acetyl-CoA = N(1)-acetylspermine + CoA + H(+) [RHEA:33099]
  spermidine + acetyl-CoA = N(1)-acetylspermidine + CoA + H(+) [RHEA:28150]
